MapMan bin: Cell division > meiotic recombination > meiotic double strand break processing > regulatory protein (PHS1) of RAD50 nuclear import
Species: Arabidopsis thaliana
Database: MapMan bin assignment (MapMan store resource 532)
Identifier: 13.3.3.2
Parent bin: Cell division > meiotic recombination > meiotic double strand break processing

Genes assigned to this bin (1):
- PHS1
